A KEGG organism pathway
Organism: Acinetobacter baumannii MDR-TJ (Prokaryotes > Bacteria > other Gammaproteobacteria > Acinetobacter)
The steps and any description are KEGG's general ones. This genome's genes are matched to them by orthology.

## Interactions and regulation (reference wiring, genes placed by orthology)
- Sulfate/Thiosulfate is linked to the complex of ABTJ_00903 [cysA] + ABTJ_00904 [cysW] + ABTJ_00905 [cysU] + ABTJ_00907 [cysP] (relation type not given).
- Orthophosphate is linked to the complex of ABTJ_01063 [pstB] + ABTJ_01062 [pstA] + ABTJ_01061 [pstC] + ABTJ_01060 [pstS] (relation type not given).
- L-Lysine/L-Arginine/L-Ornithine is linked to the complex of ABTJ_01217 [argT] + ABTJ_01218 [hisQ] + ABTJ_01219 [hisM] + ABTJ_01220 [hisP] (relation type not given).
- L-Histidine is linked to the complex of ABTJ_01220 [hisP] + ABTJ_01218 [hisQ] + ABTJ_01219 [hisM] (relation type not given).
- Taurine is linked to the complex of ABTJ_02230 [tauB] + ABTJ_02229 [tauC] + ABTJ_02231 [tauA] (relation type not given).
- Alkanesulfonate is linked to the complex of ABTJ_01951 [ssuB]/ABTJ_03788 [ssuB] + ABTJ_01391 [ssuC]/ABTJ_01952 [ssuC]/ABTJ_03787 [ssuC] + ABTJ_01392 [ssuA] group (ABTJ_01392 [ssuA], ABTJ_01953 [ssuA], ABTJ_03784 [ssuA], ABTJ_03785 [ssuA]) (relation type not given).
- L-Glutamate/L-Aspartate is linked to the complex of ABTJ_02176 [gltL] + ABTJ_02178 [gltJ] + ABTJ_02177 [gltK] + ABTJ_02179 [gltI] (relation type not given).
- Fe3+ is linked to the complex of ABTJ_02333 [afuC] + ABTJ_02332 [afuB] + ABTJ_02334 [afuA] (relation type not given).
- Molybdate is linked to the complex of ABTJ_01917 [modC] + ABTJ_01918 [modB] + ABTJ_01919 [modA]/ABTJ_03105 [modA] (relation type not given).
- Lipoprotein is linked to the complex of ABTJ_00861 [lolD] + ABTJ_00860 [lolC_E_F] (relation type not given).
- Lipopolysaccharide is linked to the complex of ABTJ_02476 [lptB] + ABTJ_03543 [lptG] + ABTJ_03544 [lptF] (relation type not given).
- D-Methionine is linked to the complex of ABTJ_01352 [metN]/ABTJ_02186 [metN] + ABTJ_01351 [metI]/ABTJ_02187 [metI] + ABTJ_01353 [metQ] group (ABTJ_01353 [metQ], ABTJ_02184 [metQ], ABTJ_02185 [metQ], ABTJ_02610 [metQ]) (relation type not given).
- Phospholipid is linked to the complex of ABTJ_00388 [mlaF] + ABTJ_00389 [mlaE] + ABTJ_00391 [mlaC] + ABTJ_00390 [mlaD] + ABTJ_00392 [mlaB] (relation type not given).
- Zinc cation is linked to the complex of ABTJ_03660 [znuC] + ABTJ_03661 [znuB] + ABTJ_03658 [znuA] (relation type not given).

## Genes
- ABTJ_00907: sulfate/thiosulfate-binding protein [K02048]
- ABTJ_00288: sulfate/thiosulfate-binding protein [K23163]
- ABTJ_00905: sulfate ABC transporter, permease protein CysT [K02046]
- ABTJ_00904: sulfate ABC transporter, permease protein CysW [K02047]
- ABTJ_00903: sulfate ABC transporter, ATP-binding protein [K02045; EC 7.3.2.3]
- ABTJ_02231: taurine ABC transporter, periplasmic binding protein [K15551]
- ABTJ_02229: ABC-type nitrate/sulfonate/bicarbonate transport system, permease component [K15552]
- ABTJ_02230: ABC-type taurine transport system, ATPase component [K10831; EC 7.6.2.7]
- ABTJ_01392: ABC transporter, substrate-binding protein, aliphatic sulfonates family [K15553]
- ABTJ_01953: ABC-type nitrate/sulfonate/bicarbonate transport system, periplasmic component [K15553]
- ABTJ_03784: ABC transporter, substrate-binding protein, aliphatic sulfonates family [K15553]
- ABTJ_03785: ABC transporter, substrate-binding protein, aliphatic sulfonates family [K15553]
- ABTJ_01391: ABC-type nitrate/sulfonate/bicarbonate transport system, permease component [K15554]
- ABTJ_01952: ABC-type nitrate/sulfonate/bicarbonate transport system, permease component [K15554]
- ABTJ_03787: ABC-type nitrate/sulfonate/bicarbonate transport system, permease component [K15554]
- ABTJ_01951: ABC-type nitrate/sulfonate/bicarbonate transport system, ATPase component [K15555; EC 7.6.2.14]
- ABTJ_03788: ABC-type nitrate/sulfonate/bicarbonate transport system, ATPase component [K15555; EC 7.6.2.14]
- ABTJ_01919: molybdenum ABC transporter, periplasmic molybdate-binding protein [K02020]
- ABTJ_03105: ABC-type molybdate transport system, periplasmic component [K02020]
- ABTJ_01918: molybdate ABC transporter, permease protein [K02018]
- ABTJ_01917: ABC-type molybdate transport system, ATPase component [K02017; EC 7.3.2.5]
- ABTJ_02334: putative 2-aminoethylphosphonate ABC transporter, periplasmic 2-aminoethylphosphonate-binding protein [K02012]
- ABTJ_02332: putative 2-aminoethylphosphonate ABC transporter, permease protein [K02011]
- ABTJ_02333: ABC-type spermidine/putrescine transport system, ATPase component [K02010; EC 7.2.2.7]
- ABTJ_00391: ABC-type transport system involved in resistance to organic solvents, auxiliary component [K07323]
- ABTJ_00390: ABC-type transport system involved in resistance to organic solvents, periplasmic component [K02067]
- ABTJ_00389: conserved hypothetical integral membrane protein [K02066]
- ABTJ_00392: hypothetical protein [K07122]
- ABTJ_00388: ABC-type transport system involved in resistance to organic solvents, ATPase component [K02065]
- ABTJ_01060: ABC-type phosphate transport system, periplasmic component [K02040]
- ABTJ_01061: phosphate ABC transporter, permease protein PstC [K02037]
- ABTJ_01062: phosphate ABC transporter, permease protein PstA [K02038]
- ABTJ_01063: phosphate ABC transporter, ATP-binding protein [K02036; EC 7.3.2.1]
- ABTJ_01217: lysine-arginine-ornithine-binding periplasmic protein [K10013]
- ABTJ_01219: amine acid ABC transporter, permease protein, 3-TM region, His/Glu/Gln/Arg/opine family [K10015]
- ABTJ_01218: amine acid ABC transporter, permease protein, 3-TM region, His/Glu/Gln/Arg/opine family [K10016]
- ABTJ_01220: ABC-type histidine transport system, ATPase component [K10017; EC 7.4.2.1]
- ABTJ_02179: periplasmic component of amino acid ABC-type transporter/signal transduction system [K10001]
- ABTJ_02177: amine acid ABC transporter, permease protein, 3-TM region, His/Glu/Gln/Arg/opine family [K10002]
- ABTJ_02178: amine acid ABC transporter, permease protein, 3-TM region, His/Glu/Gln/Arg/opine family [K10003]
- ABTJ_02176: ABC-type polar amino acid transport system, ATPase component [K10004; EC 7.4.2.1]
- ABTJ_01353: ABC-type metal ion transport system, periplasmic component/surface antigen [K02073]
- ABTJ_02184: ABC-type metal ion transport system, periplasmic component/surface antigen [K02073]
- ABTJ_02185: ABC-type metal ion transport system, periplasmic component/surface antigen [K02073]
- ABTJ_02610: ABC-type metal ion transport system, periplasmic component/surface antigen [K02073]
- ABTJ_01351: ABC-type metal ion transport system, permease component [K02072]
- ABTJ_02187: ABC-type metal ion transport system, permease component [K02072]
- ABTJ_01352: ABC-type metal ion transport system, ATPase component [K02071]
- ABTJ_02186: ABC-type metal ion transport system, ATPase component [K02071]
- ABTJ_02625: ABC-type oligopeptide transport system, periplasmic component [K13893]
- ABTJ_02624: ABC-type uncharacterized transport system, permease component [K13894]
- ABTJ_02623: ABC-type uncharacterized transport system, permease component [K13895]
- ABTJ_02622: ABC-type uncharacterized transport system, duplicated ATPase component [K13896]
- ABTJ_03658: ABC-type Zn2+ transport system, periplasmic component/surface adhesin [K09815]
- ABTJ_03661: ABC-type Mn2+/Zn2+ transport system, permease component [K09816]
- ABTJ_03660: ATPase component of Mn/Zn ABC-type transporter [K09817; EC 7.2.2.20]
- ABTJ_00860: lipoprotein releasing system, transmembrane protein, LolC/E family [K09808]
- ABTJ_00861: lipoprotein releasing system, ATP-binding protein [K09810; EC 7.6.2.-]
- ABTJ_03544: putative permease [K07091]
- ABTJ_03543: putative permease [K11720]
- ABTJ_02476: ABC-type (unclassified) transport system, ATPase component [K06861; EC 7.5.2.5]
- ABTJ_02106: lipid A export permease/ATP-binding protein MsbA [K11085; EC 7.5.2.6]
- ABTJ_02127: ABC-type multidrug transport system, ATPase and permease component [K18893]
- ABTJ_02474: type I secretion system ATPase, LssB family [K12541]
- ABTJ_03240: ABC-type antimicrobial peptide transport system, ATPase component [K05685; EC 7.6.2.-]
- ABTJ_01335: ATPase component of ABC transporters with duplicated ATPase domain [K18231]

Name of this pathway: ABC transporters - Acinetobacter baumannii MDR-TJ
KEGG pathway abr02010
Class: Environmental Information Processing > Membrane transport
